# RNA processing > pre-mRNA splicing > U2-type-intron-specific major spliceosome > U2 small nuclear ribonucleoprotein particle (snRNP) > splicing factor 3B complex > component SF3B6

Organism: Lupinus albus
Source: MapMan bin assignment (PLAZA 5.0)

Genes assigned to this bin (2):
- Lalb_Chr10g0106211
- Lalb_Chr17g0347851

Identifier: 16.2.1.2.4.6
Parent bin: RNA processing > pre-mRNA splicing > U2-type-intron-specific major spliceosome > U2 small nuclear ribonucleoprotein particle (snRNP) > splicing factor 3B complex
